Nucleotide Salvage Pathway in Ammonifex degensii KC4
Subsystem of EMBL GEMs Ammonifex degensii KC4, a genome-scale metabolic model of Ammonifex degensii KC4. It holds 77 reactions and 36 genes.
The model file names no subsystems; reactions are grouped by the subsystem or pathway that their identifiers have in BiGG, VMH, KEGG or MetaCyc, so a group may be only a fragment of its pathway.

reaction | equation | compartment | EC | gene rule | PMID
Adenylate kinase | AMP + ATP <-> 2 ADP | cytosol | 2.7.4.3 | WP_015739225.1 | -
Adentylate kinase (GTP) | AMP + GTP <-> ADP + GDP | cytosol | 2.7.4.4 | WP_015739225.1 | -
Ap4A synthetase | 2 ATP + H+ -> P1,P4-Bis(5'-adenosyl) tetraphosphate + Diphosphate | cytosol | 2.7.7 | WP_015739617.1 | -
Ap4A hydrolase | P1,P4-Bis(5'-adenosyl) tetraphosphate + H2O -> 2 ADP + 2 H+ | cytosol | 3.6.1.41 | WP_015738192.1 | -
ATP amine hydrolysis (spontaneous) | ATP + H+ + H2O -> ITP + Ammonium | cytosol | 3.5.4.18 | none (spontaneous) | -
Adentylate kinase (ITP) | AMP + ITP <-> ADP + IDP | cytosol | - | WP_015739225.1 | -
Nucleoside-triphosphatase (ITP) | H2O + ITP -> H+ + IDP + Phosphate | cytosol | 3.6.1.5 | WP_015739294.1 | -
Nucleoside triphosphate pyrophosphorylase (itp) | H2O + ITP -> H+ + IMP + Diphosphate | cytosol | 3.6.1.8 | WP_015740024.1 | -
5'-nucleotidase (IMP) | H2O + IMP -> Inosine + Phosphate | cytosol | 3.1.3.5 | WP_015738622.1 | -
Inosine hydrolase | H2O + Inosine -> Hypoxanthine + D-Ribose | cytosol | 3.2.2.8 | - | -
Hypoxanthine phosphoribosyltransferase (Hypoxanthine) | Hypoxanthine + 5-Phospho-alpha-D-ribose 1-diphosphate -> IMP + Diphosphate | cytosol | 2.4.2.8 | WP_015738901.1 | -
Purine-nucleoside phosphorylase (Deoxyinosine) | Deoxyinosine + Phosphate <-> 2-Deoxy-D-ribose 1-phosphate + Hypoxanthine | cytosol | 2.4.2.4 | - | -
Deoxyuridine phosphorylase | Deoxyuridine + Phosphate <-> 2-Deoxy-D-ribose 1-phosphate + Uracil | cytosol | 2.4.2.4 | WP_015739302.1 | -
Thymidine phosphorylase | Phosphate + Thymidine <-> 2-Deoxy-D-ribose 1-phosphate + Thymine | cytosol | 2.4.2.4 | WP_015739302.1 | -
Pyrimidine-nucleoside phosphorylase (uracil) | Phosphate + Uridine <-> Alpha-D-Ribose 1-phosphate + Uracil | cytosol | 2.4.2.3 | WP_015739302.1 | -
Purine-nucleoside phosphorylase (Adenosine) | Adenosine + Phosphate <-> Adenine + Alpha-D-Ribose 1-phosphate | cytosol | 2.4.2.1 | - | -
Purine-nucleoside phosphorylase (Guanosine) | Guanosine + Phosphate <-> Guanine + Alpha-D-Ribose 1-phosphate | cytosol | 2.4.2.15 | - | -
Guanine phosphoribosyltransferase | Guanine + 5-Phospho-alpha-D-ribose 1-diphosphate -> GMP + Diphosphate | cytosol | 2.4.2.8 | WP_015738901.1 | -
Guanylate kinase (GMP:ATP) | ATP + GMP <-> ADP + GDP | cytosol | 2.7.4.8 | WP_015738857.1 | -
5'-nucleotidase (GMP) | GMP + H2O -> Guanosine + Phosphate | cytosol | 3.1.3.5 | WP_015738622.1 | -
Uracil phosphoribosyltransferase | 5-Phospho-alpha-D-ribose 1-diphosphate + Uracil -> Diphosphate + UMP | cytosol | 2.4.2.9 | WP_041458755.1 | -
5'-nucleotidase (UMP) | H2O + UMP -> Phosphate + Uridine | cytosol | 3.1.3.5 | WP_015738622.1 | -
UMP kinase | ATP + UMP <-> ADP + UDP | cytosol | 2.7.4.4 | WP_015738606.1 or WP_015739143.1 | -
Cytidylate kinase (CMP) | ATP + CMP <-> ADP + CDP | cytosol | 2.7.4.25 | WP_015739143.1 | -
Nucleoside-diphosphate kinase (ATP:CDP) | ATP + CDP <-> ADP + CTP | cytosol | 2.7.4.6 | WP_015740012.1 | -
Nucleoside-triphosphatase (CTP) | CTP + H2O -> CDP + H+ + Phosphate | cytosol | 3.6.1.5 | WP_015739294.1 | -
Ribonucleoside-diphosphate reductase (CDP) | CDP + Reduced thioredoxin -> DCDP + H2O + Oxidized thioredoxin | cytosol | 1.17.4.1 | WP_015738472.1 or WP_015739637.1 | -
Cytidylate kinase (dCMP) | ATP + DCMP <-> ADP + DCDP | cytosol | 2.7.4.25 | WP_015739143.1 | -
Nucleoside-diphosphate kinase (ATP:dCDP) | ATP + DCDP <-> ADP + DCTP | cytosol | 2.7.4.6 | WP_015740012.1 | -
Nucleoside triphosphate pyrophosphorylase (dctp) | DCTP + H2O -> DCMP + H+ + Diphosphate | cytosol | 3.6.1.65 | WP_015740024.1 | -
5'-nucleotidase (dCMP) | DCMP + H2O -> Deoxycytidine + Phosphate | cytosol | 3.1.3.89 | WP_015738622.1 | -
Deoxycytidine deaminase | Deoxycytidine + H+ + H2O -> Deoxyuridine + Ammonium | cytosol | 3.5.4.5 | WP_015738188.1 | -
Nucleoside triphosphate pyrophosphorylase (ctp) | CTP + H2O -> CMP + H+ + Diphosphate | cytosol | 3.6.1.8 | WP_015740024.1 | -
Ribonucleoside triphosphate reductase  CTP | CTP + Reduced thioredoxin -> DCTP + H2O + Oxidized thioredoxin | cytosol | 1.17.4.2 | WP_015738907.1 or WP_015739520.1 | -
Diguanylate cyclase | 2 GTP -> 2 Diphosphate + Cyclic diguanosine monophosphate | cytosol | - | WP_015738223.1 or WP_015738775.1 or WP_015739111.1 or WP_015739290.1 or WP_015739336.1 or WP_015739449.1 or WP_015739778.1 or WP_015739855.1 or WP_015740005.1 or WP_049757074.1 or WP_083774273.1 | -
GTP amine hydrolysis (spontaneous) | GTP + H+ + H2O -> Ammonium + XTP | cytosol | - | none (spontaneous) | -
Nucleoside triphosphate pyrophosphorylase (xtp) | H2O + XTP -> H+ + Diphosphate + Xanthosine 5'-phosphate | cytosol | 3.6.1.66 | WP_041458883.1 | -
5'-nucleotidase (XMP) | H2O + Xanthosine 5'-phosphate -> Phosphate + Xanthosine | cytosol | 3.1.3.5 | WP_015738622.1 | -
Linear diguanylate phosphodiesterase | H2O + 5-Phosphoguanylyl(3->5)guanosine -> 2 GMP + H+ | cytosol | - | - | -
Nucleoside-diphosphate kinase (ATP:GDP) | ATP + GDP <-> ADP + GTP | cytosol | 2.7.4.6 | WP_015740012.1 | -
Nucleoside-diphosphate kinase (ATP:UDP) | ATP + UDP <-> ADP + UTP | cytosol | 2.7.4.6 | WP_015740012.1 | -
Nucleoside triphosphate pyrophosphorylase (utp) | H2O + UTP -> H+ + Diphosphate + UMP | cytosol | 3.6.1.8 | WP_015740024.1 | -
Ribonucleoside triphosphate reductase  UTP | Reduced thioredoxin + UTP -> DUTP + H2O + Oxidized thioredoxin | cytosol | 1.17.4.2 | WP_015738907.1 or WP_015739520.1 | -
DUTP diphosphatase | DUTP + H2O -> DUMP + H+ + Diphosphate | cytosol | 3.6.1.23 | WP_015739622.1 | -
5'-nucleotidase (dUMP) | DUMP + H2O -> Deoxyuridine + Phosphate | cytosol | 3.1.3.89 | WP_015738622.1 | -
Thymidylate synthase | DUMP + 5,10-Methylenetetrahydrofolate -> 7,8-Dihydrofolate + DTMP | cytosol | 2.1.1.45 | WP_015738435.1 | -
DTMP kinase | ATP + DTMP <-> ADP + DTDP | cytosol | 2.7.4.9 | WP_015740073.1 | -
Nucleoside-diphosphate kinase (ATP:dTDP) | ATP + DTDP <-> ADP + DTTP | cytosol | 2.7.4.6 | WP_015740012.1 | -
Nucleoside triphosphate pyrophosphorylase (dttp) | DTTP + H2O -> DTMP + H+ + Diphosphate | cytosol | 3.6.1.19 | WP_015740024.1 | -
5'-nucleotidase (dTMP) | DTMP + H2O -> Phosphate + Thymidine | cytosol | 3.1.3.89 | WP_015738622.1 | -
Uridylate kinase (dUMP) | ATP + DUMP <-> ADP + DUDP | cytosol | 2.7.4.9 | WP_015738606.1 or WP_015739143.1 | -
Nucleoside-diphosphate kinase (ATP:dUDP) | ATP + DUDP <-> ADP + DUTP | cytosol | 2.7.4.6 | WP_015740012.1 | -
Nicotinate-nucleotide adenylyltransferase | ATP + H+ + Nicotinate D-ribonucleotide <-> Deamino-NAD+ + Diphosphate | cytosol | 2.7.7.18 | WP_015738240.1 | -
5'-nucleotidase (CMP) | CMP + H2O -> Cytidine + Phosphate | cytosol | 3.1.3.91 | WP_015738622.1 | -
Cytidine deaminase | Cytidine + H+ + H2O -> Ammonium + Uridine | cytosol | 3.5.4.5 | WP_015738188.1 | -
5'-nucleotidase (AMP) | AMP + H2O -> Adenosine + Phosphate | cytosol | 3.1.3.5 | WP_015738622.1 | -
Adenosine kinase | Adenosine + ATP -> ADP + AMP + H+ | cytosol | 2.7.1.74 | WP_015739225.1 | -
Nucleoside-triphosphatase (GTP) | GTP + H2O -> GDP + H+ + Phosphate | cytosol | 3.6.5.6 | WP_015739294.1 | -
Nucleoside triphosphate pyrophosphorylase (gtp) | GTP + H2O -> GMP + H+ + Diphosphate | cytosol | 3.6.1.8 | WP_015740024.1 | -
Nucleoside triphosphate pyrophosphorylase (atp) | ATP + H2O -> AMP + H+ + Diphosphate | cytosol | 3.6.1.8 | WP_015740024.1 | -
Ribonucleoside-diphosphate reductase (ADP) | ADP + Reduced thioredoxin -> DADP + H2O + Oxidized thioredoxin | cytosol | 1.17.4.1 | WP_015738472.1 or WP_015739637.1 | -
Deoxyadenylate kinase | ATP + DAMP <-> ADP + DADP | cytosol | 2.7.4.3 | WP_015739225.1 or WP_015739722.1 | -
Nucleoside-diphosphate kinase (ATP:dADP) | ATP + DADP <-> ADP + DATP | cytosol | 2.7.4.6 | WP_015740012.1 | -
DATP amine hydrolysis (spontaneous) | DATP + H+ + H2O -> DITP + Ammonium | cytosol | - | none (spontaneous) | -
Nucleoside triphosphate pyrophosphorylase (ditp) | DITP + H2O -> DIMP + H+ + Diphosphate | cytosol | 3.6.1.66 | WP_015740024.1 or WP_041458883.1 | -
5'-nucleotidase (dIMP) | DIMP + H2O -> Deoxyinosine + Phosphate | cytosol | - | - | -
Nucleoside triphosphate pyrophosphorylase (datp) | DATP + H2O -> DAMP + H+ + Diphosphate | cytosol | 3.6.1.19 | WP_015740024.1 | -
5'-nucleotidase (dAMP) | DAMP + H2O -> Deoxyadenosine + Phosphate | cytosol | 3.1.3.89 | WP_015738622.1 | -
Ribonucleoside-diphosphate reductase (GDP) | GDP + Reduced thioredoxin -> DGDP + H2O + Oxidized thioredoxin | cytosol | 1.17.4.1 | WP_015738472.1 or WP_015739637.1 | -
Deoxyguanylate kinase (dGMP:ATP) | ATP + DGMP <-> ADP + DGDP | cytosol | 2.7.4.8 | WP_015738857.1 | -
Nucleoside-diphosphate kinase (ATP:dGDP) | ATP + DGDP <-> ADP + DGTP | cytosol | 2.7.4.6 | WP_015740012.1 | -
Nucleoside triphosphate pyrophosphorylase (dgtp) | DGTP + H2O -> DGMP + H+ + Diphosphate | cytosol | 3.6.1.19 | WP_015740024.1 | -
5'-nucleotidase (dGMP) | DGMP + H2O -> Deoxyguanosine + Phosphate | cytosol | 3.1.3.89 | WP_015738622.1 | -
Nucleoside triphosphate tripolyhydrolase | DGTP + H2O -> Deoxyguanosine + Inorganic triphosphate | cytosol | 3.1.5.1 | WP_015739697.1 | -
Ribonucleoside-diphosphate reductase (UDP) | Reduced thioredoxin + UDP -> DUDP + H2O + Oxidized thioredoxin | cytosol | 1.17.4.1 | WP_015738472.1 or WP_015739637.1 | -
Ribonucleoside triphosphate reductase  ATP | ATP + Reduced thioredoxin -> DATP + H2O + Oxidized thioredoxin | cytosol | 1.17.4.2 | WP_015738907.1 or WP_015739520.1 | -
Ribonucleoside triphosphate reductase  GTP | GTP + Reduced thioredoxin -> DGTP + H2O + Oxidized thioredoxin | cytosol | 1.17.4.2 | WP_015738907.1 or WP_015739520.1 | -

Genes: WP_015739225.1, WP_015738192.1, WP_015739617.1, WP_015738188.1, WP_015739143.1, WP_015739722.1, WP_015738857.1, WP_015738223.1, WP_015738775.1, WP_015739111.1, WP_015739290.1, WP_015739336.1, WP_015739449.1, WP_015739778.1, WP_015739855.1, WP_015740005.1, WP_049757074.1, WP_083774273.1, WP_015740073.1, WP_015739302.1, WP_015739622.1, WP_015738901.1, WP_015740012.1, WP_015738240.1, WP_015738622.1, WP_015739294.1, WP_015740024.1, WP_041458883.1, WP_015739697.1, WP_015738472.1, WP_015739637.1, WP_015738907.1, WP_015739520.1, WP_015738435.1, WP_015738606.1, WP_041458755.1